3-hydroxypropanoate/4-hydroxybutanate cycle in Chlorella ohadii
Subsystem of Chlorella Ohadii GEM (fayazsoleymani/c_ohadii_GEM), a genome-scale metabolic model of Chlorella ohadii. It holds 8 reactions and 12 genes.
The model file names no subsystems; reactions are grouped by the subsystem or pathway that their identifiers have in BiGG, VMH, KEGG or MetaCyc, so a group may be only a fragment of its pathway.

reaction | equation | compartment | EC | gene rule | PMID
RXN0-5055: acetyl-CoA carboxylase;biotin carboxylase;acetyl/propionyl-coa carboxylase alpha chain;acetyl-CoA carboxyltransferase;acetyl CoA carboxytransferase;acetyl-CoA carboxytransferase | carboxybiotin-L-lysine-in-BCCP-dimers + acetyl-CoA => biotin-L-lysine-in-BCCP-dimers + malonyl-CoA | chloroplast | 2.1.3.15 | KAI7838526.1 | -
RXN-11002: succinate semialdehyde reductase (NADPH) | succinate semialdehyde [chloroplast] + H+ [chloroplast] + NADPH [chloroplast] + 1.43507e-05 prot_KAI7846072.1 [0] => NADP+ [chloroplast] + 4-hydroxybutanoate [chloroplast] | several | - | KAI7841059.1 | -
RXN-8974: malonic semialdehyde reductase;malonate semialdehyde reductase;3-hydroxypropionate:NADP+ oxidoreductase | H+ [chloroplast] + NADPH [chloroplast] + 3-oxopropanoate [chloroplast] + 3.77234e-05 prot_KAI7846072.1 [0] => NADP+ [chloroplast] + 3-hydroxypropanoate [chloroplast] | several | 1.1.1.298 | KAI7841898.1 | -
METHYLMALONYL-COA-MUT-RXN_r: methylmalonyl-CoA mutase | succinyl-CoA => (R)-methylmalonyl-CoA | mitochondrion | 5.4.99.2 | KAI7837599.1 | -
METHYLMALONYL-COA-EPIM-RXN: methylmalonyl-CoA epimerase;DL-methylmalonyl-CoA racemase;methylmalonyl CoA epimerase | (R)-methylmalonyl-CoA [mitochondrion] + 1.4296e-05 prot_KAI7844455.1 [0] => (S)-methylmalonyl-CoA [mitochondrion] | several | 5.1.99.1 | KAI7838542.1 | -
PROPIONYL-COA-CARBOXY-RXN_r: propionyl CoA carboxylase;propionyl-CoA carboxylase_mitochondrion | ADP + (S)-methylmalonyl-CoA + H+ + phosphate => ATP + hydrogencarbonate + propanoyl-CoA | mitochondrion | 6.4.1.3 | KAI7841351.1 and KAI7845174.1 | -
RXN0-5224_r: beta-carbonic anhydrase;carbonate dehydratase | CO2 + H2O => H+ + hydrogencarbonate | cytoplasm | 4.2.1.1 | KAI7838875.1 or KAI7839446.1 or KAI7846013.1 or KAI7846014.1 | -
BIOTIN-CARBOXYL-RXN: biotin carboxylase | ATP + hydrogencarbonate + biotin-L-lysine-in-BCCP-dimers => phosphate + H+ + ADP + carboxybiotin-L-lysine-in-BCCP-dimers | cytoplasm | 6.3.4.14 | KAI7841628.1 | -